L-threonine degradation via oxydo-reductase pathway in Myroides indicus

Class: Amino-acid degradation. Proteins placed by automatic annotation (unreviewed entries).

Sub-pathway: glycine from L-threonine
Step 2 of 2: glycine C-acetyltransferase (EC 2.3.1.29). Genes: kbl (C8P70_11918, A0A4R7EXN7)
  glycine + acetyl-CoA = (2S)-2-amino-3-oxobutanoate + CoA [RHEA:20736]
